Organism: Galdieria sulphuraria
Source: MapMan bin assignment (Mercator4 X4, Ensembl Plants 39)

Genes assigned to this bin (1):
- Gasu_53580 (40S ribosomal protein S24e)

MapMan bin: Protein biosynthesis > cytosolic ribosome > small subunit (SSU) > SSU proteome > RPS24 component
Identifier: 17.1.2.1.25
Parent bin: Protein biosynthesis > cytosolic ribosome > small subunit (SSU) > SSU proteome
